2-deoxy-D-ribose 1-phosphate degradation in Chromobacterium violaceum

Class: Carbohydrate degradation. Proteins placed by automatic annotation (unreviewed entries).

Sub-pathway: D-glyceraldehyde 3-phosphate and acetaldehyde from 2-deoxy-alpha-D-ribose 1-phosphate
Step 2 of 2: deoxyribose-phosphate aldolase (EC 4.1.2.4). Genes: deoC (CBW21_07315, A0A1R0MWI2)
  2-deoxy-D-ribose 5-phosphate = D-glyceraldehyde 3-phosphate + acetaldehyde [RHEA:12821]
